phaeogem Chordaria linearis: aerobic respiration II (cytochrome c) (yeast)
Organism: Chordaria linearis
4 reactions and 57 genes.

1. ubiquinol-cytochrome-c reductase (1.10.2.2-RXN)
   a ubiquinol [cytosol] + 2 an oxidized c-type cytochrome [extracellular] => 2 H+ [extracellular] + a ubiquinone [cytosol] + 2 a reduced c-type cytochrome [extracellular]
   Genes: (C_linearis_contig37_9361_1) or (C_linearis_contig181_4387_1) or (C_linearis_contig17_4020_1) or (C_linearis_contig65_13769_1) or (C_linearis_contig17_4019_1) or (C_linearis_contig38_9552_1) or (C_linearis_contig17_4020_1 and C_linearis_contig17_4019_1) or (C_linearis_contig65_13825_1) or (C_linearis_contig21_5343_1) or (C_linearis_contig203_5271_1)

2. cytochrome-c oxidase (CYTOCHROME-C-OXIDASE-RXN)
   8 H+ [cytosol] + dioxygen [cytosol] + 4 a reduced c-type cytochrome [extracellular] => 4 H+ [extracellular] + 2 H2O [cytosol] + 4 an oxidized c-type cytochrome [extracellular]
   Genes: (C_linearis_contig63_13640_1) or (C_linearis_contig150_3426_1) or (C_linearis_contig175_4119_1) or (C_linearis_contig175_4121_1 and C_linearis_contig175_4114_1) or (C_linearis_contig181_4388_1) or (C_linearis_contig48_11190_1) or (C_linearis_contig65_13795_1) or (C_linearis_contig46_11033_1) or (C_linearis_contig175_4119_1 and C_linearis_contig175_4121_1 and C_linearis_contig175_4114_1) or (C_linearis_contig203_5269_1) or (C_linearis_contig181_4389_1) or (C_linearis_contig175_4120_1) or (C_linearis_contig181_4388_1 and C_linearis_contig203_5272_1) or (C_linearis_contig203_5274_1 and C_linearis_contig175_4117_1 and C_linearis_contig181_4389_1) or (C_linearis_contig175_4119_1 and C_linearis_contig175_4121_1 and C_linearis_contig175_4120_1 and C_linearis_contig175_4114_1)

3. NADH dehydrogenase (ubiquinone) (RXN0-5330)
   a ubiquinone + NADH + H+ => a ubiquinol + NAD+  (cytosol)
   Genes: (C_linearis_contig1_306_1) or (C_linearis_contig2_4942_1) or (C_linearis_contig5_11624_1) or (C_linearis_contig23_5891_1) or (C_linearis_contig29_7478_1) or (C_linearis_contig18_4279_1) or (C_linearis_contig72_14895_1) or (C_linearis_contig86_16200_1) or (C_linearis_contig13_2425_1) or (C_linearis_contig120_2018_1) or (C_linearis_contig24_6110_1) or (C_linearis_contig181_4384_1) or (C_linearis_contig112_1512_1) or (C_linearis_contig22_5599_1) or (C_linearis_contig203_5268_1) or (C_linearis_contig16_3705_1) or (C_linearis_contig1_400_1) or (C_linearis_contig175_4123_1) or (C_linearis_contig203_5273_1) or (C_linearis_contig28_7096_1) or (C_linearis_contig10_511_1) or (C_linearis_contig2_4965_1) or (C_linearis_contig17_3976_1) or (C_linearis_contig181_4381_1 and C_linearis_contig175_4113_1) or (C_linearis_contig117_1707_1) or (C_linearis_contig175_4111_1) or (C_linearis_contig203_5270_1)

4. succinate dehydrogenase (irreversible) (SUCCINATE-DEHYDROGENASE-UBIQUINONE-RXN)
   a ubiquinone + succinate => a ubiquinol + fumarate  (cytosol)
   Genes: (C_linearis_contig1_238_1) or (C_linearis_contig11_1318_1) or (C_linearis_contig86_16190_1) or (C_linearis_contig74_15039_1) or (C_linearis_contig68_14155_1)

Genes: C_linearis_contig37_9361_1, C_linearis_contig181_4387_1, C_linearis_contig17_4020_1, C_linearis_contig65_13769_1, C_linearis_contig17_4019_1, C_linearis_contig38_9552_1, C_linearis_contig65_13825_1, C_linearis_contig21_5343_1, C_linearis_contig203_5271_1, C_linearis_contig63_13640_1, C_linearis_contig150_3426_1, C_linearis_contig175_4119_1, C_linearis_contig175_4121_1, C_linearis_contig175_4114_1, C_linearis_contig181_4388_1, C_linearis_contig48_11190_1, C_linearis_contig65_13795_1, C_linearis_contig46_11033_1, C_linearis_contig203_5269_1, C_linearis_contig181_4389_1, C_linearis_contig175_4120_1, C_linearis_contig203_5272_1, C_linearis_contig203_5274_1, C_linearis_contig175_4117_1, C_linearis_contig1_306_1, C_linearis_contig2_4942_1, C_linearis_contig5_11624_1, C_linearis_contig23_5891_1, C_linearis_contig29_7478_1, C_linearis_contig18_4279_1, C_linearis_contig72_14895_1, C_linearis_contig86_16200_1, C_linearis_contig13_2425_1, C_linearis_contig120_2018_1, C_linearis_contig24_6110_1, C_linearis_contig181_4384_1, C_linearis_contig112_1512_1, C_linearis_contig22_5599_1, C_linearis_contig203_5268_1, C_linearis_contig16_3705_1, C_linearis_contig1_400_1, C_linearis_contig175_4123_1, C_linearis_contig203_5273_1, C_linearis_contig28_7096_1, C_linearis_contig10_511_1, C_linearis_contig2_4965_1, C_linearis_contig17_3976_1, C_linearis_contig181_4381_1, C_linearis_contig175_4113_1, C_linearis_contig117_1707_1, C_linearis_contig175_4111_1, C_linearis_contig203_5270_1, C_linearis_contig1_238_1, C_linearis_contig11_1318_1, C_linearis_contig86_16190_1, C_linearis_contig74_15039_1, C_linearis_contig68_14155_1